# Riboflavin metabolism - Prunus avium (sweet cherry)
KEGG pathway pavi00740
Organism: Prunus avium (sweet cherry) (Eukaryotes > Plants > Eudicots > Rose family)
Projected from a reference pathway through KEGG orthologs, so not all of it need apply to this organism.
Class: Metabolism > Metabolism of cofactors and vitamins

Riboflavin biosynthesis, plants and bacteria, GTP => riboflavin/FMN/FAD (module M00125, complete in this genome):
1. GTP => 2,5-Diamino-6-(5-phospho-D-ribosylamino)pyrimidin-4(3H)-one. GTP + 4 H2O <=> Formate + 2,5-Diamino-6-(5-phospho-D-ribosylamino)pyrimidin-4(3H)-one + 2 Orthophosphate (R00425, EC 3.5.4.25). Catalysed by 3,4-dihydroxy 2-butanone 4-phosphate synthase / GTP cyclohydrolase II: RIBA3 (110762091), GCH (110765590), 110773192.
2. 2,5-Diamino-6-(5-phospho-D-ribosylamino)pyrimidin-4(3H)-one => 5-Amino-6-(5'-phosphoribosylamino)uracil. 2,5-Diamino-6-(5-phospho-D-ribosylamino)pyrimidin-4(3H)-one + H2O <=> 5-Amino-6-(5'-phosphoribosylamino)uracil + Ammonia (R03459, EC 3.5.4.26). Catalysed by diaminohydroxyphosphoribosylaminopyrimidine deaminase / 5-amino-6-(5-phosphoribosylamino)uracil reductase: PYRD (110757377), 110760447.
3. 5-Amino-6-(5'-phosphoribosylamino)uracil => 5-Amino-6-(5'-phospho-D-ribitylamino)uracil. 5-Amino-6-(5'-phospho-D-ribitylamino)uracil + NADP+ <=> 5-Amino-6-(5'-phosphoribosylamino)uracil + NADPH + H+ (R03458, EC 1.1.1.193). Catalysed by diaminohydroxyphosphoribosylaminopyrimidine deaminase / 5-amino-6-(5-phosphoribosylamino)uracil reductase: PYRD, 110760447.
4. 5-Amino-6-(5'-phospho-D-ribitylamino)uracil => 5-Amino-6-(1-D-ribitylamino)uracil. 5-Amino-6-(5'-phospho-D-ribitylamino)uracil + H2O <=> 5-Amino-6-(1-D-ribitylamino)uracil + Orthophosphate (R07280, EC 3.1.3.104). Catalysed by FMN hydrolase / 5-amino-6-(5-phospho-D-ribitylamino)uracil phosphatase: FHY1 (110760410); 5-amino-6-(5-phospho-D-ribitylamino)uracil phosphatase: 110760927.
5. New starting compound: D-Ribulose 5-phosphate => L-3,4-Dihydroxybutan-2-one 4-phosphate. D-Ribulose 5-phosphate <=> L-3,4-Dihydroxybutan-2-one 4-phosphate + Formate (R07281, EC 4.1.99.12). Catalysed by 3,4-dihydroxy 2-butanone 4-phosphate synthase / GTP cyclohydrolase II: RIBA3, GCH, 110773192.
6. 5-Amino-6-(1-D-ribitylamino)uracil + L-3,4-Dihydroxybutan-2-one 4-phosphate => 6,7-Dimethyl-8-(D-ribityl)lumazine. 5-Amino-6-(1-D-ribitylamino)uracil + L-3,4-Dihydroxybutan-2-one 4-phosphate <=> 6,7-Dimethyl-8-(D-ribityl)lumazine + 2 H2O + Orthophosphate (R04457, EC 2.5.1.78). Catalysed by 6,7-dimethyl-8-ribityllumazine synthase: COS1 (110756944).
7. 6,7-Dimethyl-8-(D-ribityl)lumazine => Riboflavin. 2 6,7-Dimethyl-8-(D-ribityl)lumazine <=> Riboflavin + 5-Amino-6-(1-D-ribitylamino)uracil (R00066, EC 2.5.1.9). Catalysed by riboflavin synthase: 110767865.
8. Riboflavin => FMN. ATP + Riboflavin <=> ADP + FMN (R00549, EC 2.7.1.26). Catalysed by riboflavin kinase / FMN hydrolase: 110752236, 110766972, 110771841.
9. FMN => FAD. ATP + FMN <=> Diphosphate + FAD (R00161, EC 2.7.7.2). Catalysed by FAD synthetase: 110754558.

Further reactions:
* FMN => Riboflavin. FMN + H2O <=> Riboflavin + Orthophosphate (R00548, EC 3.1.3.102, 3.1.3.2). Catalysed by tartrate-resistant acid phosphatase type 5: 110745721, 110747406, 110762746, 110762747, 110762783; FMN hydrolase / 5-amino-6-(5-phospho-D-ribitylamino)uracil phosphatase: FHY1; riboflavin kinase / FMN hydrolase: 110752236, 110766972, 110771841.
* FAD => FMN. FAD + H2O <=> AMP + FMN (R00160, EC 3.6.1.18, 3.6.1.9). Catalysed by ectonucleotide pyrophosphatase/phosphodiesterase family member 1/3: 110751007; ADP-ribose/FAD diphosphatase: NUDX23 (110770737).
* Prenol => Dimethylallyl phosphate. Prenol + ATP <=> Dimethylallyl phosphate + ADP (R12897, EC 2.7.1.-). Catalysed by hydroxyethylthiazole kinase: 110750933.

Compounds on the reference map, across all species:
FAD; GTP; FMN; D-Ribulose 5-phosphate; Dimethylallyl diphosphate; Riboflavin; Ribitol; Reduced riboflavin; 5-Amino-6-(5'-phosphoribosylamino)uracil; 2,5-Diamino-6-(5-phospho-D-ribosylamino)pyrimidin-4(3H)-one; FADH2; Prenol; Lumichrome; Reduced FMN; Dimethylbenzimidazole; 6,7-Dimethyl-8-(D-ribityl)lumazine; 5-Amino-6-(5'-phospho-D-ribitylamino)uracil; 5-Amino-6-(1-D-ribitylamino)uracil; 7-Hydroxy-6-methyl-8-ribityllumazine; L-3,4-Dihydroxybutan-2-one 4-phosphate; 2-Amino-5-formylamino-6-(5-phospho-D-ribosylamino)pyrimidin-4(3H)-one; 2,5-Diamino-6-(5-phospho-D-ribitylamino)pyrimidin-4(3H)-one; Dimethylallyl phosphate; Prenylated FMNH2

Modules complete in this genome:
* Riboflavin biosynthesis, plants and bacteria, GTP => riboflavin/FMN/FAD (M00125)

Related pathways:
* Pentose phosphate pathway; Pentose and glucuronate interconversions; Purine metabolism; Porphyrin metabolism; Terpenoid backbone biosynthesis
